Organism: Lotus japonicus
Source: MapMan bin assignment (MapMan store resource 543)

Genes assigned to this bin (1):
- lotjagi4g1v0142400

MapMan bin: Vesicle trafficking > multi-pathway trafficking regulation > clathrin coated vesicle (CCV) machinery > AP-4 vacuole cargo adaptor complex > large subunit epsilon (AP4E)
Identifier: 22.5.1.5.1
Parent bin: Vesicle trafficking > multi-pathway trafficking regulation > clathrin coated vesicle (CCV) machinery > AP-4 vacuole cargo adaptor complex
